GMP biosynthesis in Chitinophaga tropicalis

Class: Purine metabolism. Proteins placed by automatic annotation (unreviewed entries).

Sub-pathway: GMP from XMP (L-Gln route)
Step 1 of 1: GMP synthase (glutamine-hydrolyzing) (EC 6.3.5.2). Genes: guaA (GO493_20960, A0A7K1U9Q1)
  XMP + L-glutamine + ATP + H2O = GMP + L-glutamate + AMP + diphosphate + 2 H(+) [RHEA:11680]
